# Ribosome - Aphanizomenon flos-aquae
KEGG pathway aflo03010
Organism: Aphanizomenon flos-aquae (Prokaryotes > Bacteria > Cyanobacteriota > Aphanizomenon)
Projected from a reference pathway through KEGG orthologs, so not all of it need apply to this organism.
Only part of this genome's gene assignments is listed here.
Class: Genetic Information Processing > Translation

Genes:
- HEQ12_02995: 23S ribosomal RNA [K01980]
- rplA (HEQ12_19915): large subunit ribosomal protein L1 [K02863]
- rplK (HEQ12_19910): large subunit ribosomal protein L11 [K02867]
- rplN (HEQ12_17760): large subunit ribosomal protein L14 [K02874]
- HEQ12_17795: 50S ribosomal protein L15 [K02876]
- rplP (HEQ12_17745): large subunit ribosomal protein L16 [K02878]
- rplQ (HEQ12_17835): large subunit ribosomal protein L17 [K02879]
- HEQ12_17785: 50S ribosomal protein L18 [K02881]
- rplT (HEQ12_00060): large subunit ribosomal protein L20 [K02887]
- rplU (HEQ12_19640): large subunit ribosomal protein L21 [K02888]
- rplV (HEQ12_17735): large subunit ribosomal protein L22 [K02890]
- rplY (HEQ12_14515): large subunit ribosomal protein L25 [K02897]
- rpmA (HEQ12_19635): large subunit ribosomal protein L27 [K02899]
- rpmE (HEQ12_17855): large subunit ribosomal protein L31 [K02909]
- rpmG (HEQ12_07630): large subunit ribosomal protein L33 [K02913]
- rpmH (HEQ12_03235): large subunit ribosomal protein L34 [K02914]
- rpmI (HEQ12_00065): large subunit ribosomal protein L35 [K02916]
- rpmJ (HEQ12_17815): large subunit ribosomal protein L36 [K02919]
- rplD (HEQ12_17715): large subunit ribosomal protein L4 [K02926]
- rplE (HEQ12_17770): large subunit ribosomal protein L5 [K02931]
- rplL (HEQ12_19925): large subunit ribosomal protein L7/L12 [K02935]
- rplI (HEQ12_03670): large subunit ribosomal protein L9 [K02939]
- HEQ12_19675: 30S ribosomal protein S1 [K02945]
- rpsK (HEQ12_17825): small subunit ribosomal protein S11 [K02948]
- rpsM (HEQ12_17820): small subunit ribosomal protein S13 [K02952]
- rpsN (HEQ12_11815): small subunit ribosomal protein S14 [K02954]
- rpsO (HEQ12_15435): small subunit ribosomal protein S15 [K02956]
- rpsP (HEQ12_16840): small subunit ribosomal protein S16 [K02959]
- rpsQ (HEQ12_17755): small subunit ribosomal protein S17 [K02961]
- rpsR (HEQ12_07625): small subunit ribosomal protein S18 [K02963]
- rpsS (HEQ12_17730): small subunit ribosomal protein S19 [K02965]
- rpsB (HEQ12_17635): small subunit ribosomal protein S2 [K02967]
- rpsC (HEQ12_17740): small subunit ribosomal protein S3 [K02982]
- rpsD (HEQ12_05080): small subunit ribosomal protein S4 [K02986]
- rpsE (HEQ12_17790): small subunit ribosomal protein S5 [K02988]
- rpsG (HEQ12_18650): small subunit ribosomal protein S7 [K02992]
- rpsH (HEQ12_17775): small subunit ribosomal protein S8 [K02994]
- rpsI (HEQ12_17850): small subunit ribosomal protein S9 [K02996]
